One subsystem of Chlorella Ohadii GEM (fayazsoleymani/c_ohadii_GEM), a genome-scale metabolic model of Chlorella ohadii: 6 reactions and 2 genes.
The model file names no subsystems; reactions are grouped by the subsystem or pathway that their identifiers have in BiGG, VMH, KEGG or MetaCyc, so a group may be only a fragment of its pathway.

reaction | equation | compartment | EC | gene rule | PMID
phosphatic acid phosphatase | [GP1001] PA(16:0/16:0), prokaryotic + H2O => [GL0201] DG(16:0/16:0), prokaryotic + phosphate | chloroplast | - | KAI7842352.1 or KAI7843901.1 | -
phosphatic acid phosphatase | [GP1001] PA(18:1(9Z)/16:0), prokaryotic + H2O => [GL0201] DG(18:1(9Z)/16:0), prokaryotic + phosphate | chloroplast | - | KAI7842352.1 or KAI7843901.1 | -
phosphatic acid phosphatase_mitochondrion | H2O + [GP1001] PA(16:0/16:0), prokaryotic => phosphate + [GL0201] DG(16:0/16:0), prokaryotic | mitochondrion | - | KAI7843901.1 | -
phosphatic acid phosphatase_mitochondrion | H2O + [GP1001] PA(18:1(9Z)/16:0), prokaryotic => phosphate + [GL0201] DG(18:1(9Z)/16:0), prokaryotic | mitochondrion | - | KAI7843901.1 | -
phosphatic acid phosphatase | [GP1001] PA(16:0/16:0), prokaryotic + H2O => [GL0201] DG(16:0/16:0), prokaryotic + phosphate | chloroplast | - | KAI7842352.1 or KAI7843901.1 | - Closed in the default model.
phosphatic acid phosphatase | [GP1001] PA(18:1(9Z)/16:0), prokaryotic + H2O => pmet_PAP | chloroplast | - | KAI7842352.1 or KAI7843901.1 | - Closed in the default model.

Genes: KAI7842352.1, KAI7843901.1

Subsystem: diacylglycerol synthesis, chloroplast